DNA replication in Streptococcus viridans

Class: Genetic information processing. Proteins placed by automatic annotation (unreviewed entries).

Member: ribonucleoside-diphosphate reductase (EC 1.17.4.1). Genes: nrdF (NCTC3166_00728, A0A3S4M2M0), nrdE (NCTC3166_00729, A0A3S4PZF1)
  a 2'-deoxyribonucleoside 5'-diphosphate + [thioredoxin]-disulfide + H2O = a ribonucleoside 5'-diphosphate + [thioredoxin]-dithiol [RHEA:23252]
